A KEGG organism pathway
Organism: Paraburkholderia phymatum (Prokaryotes > Bacteria > Betaproteobacteria > Paraburkholderia)
The steps and any description are KEGG's general ones. This genome's genes are matched to them by orthology.

Reaction sequence 1:
1) D-Glucose 1-phosphate => dTDP-glucose. dTTP + D-Glucose 1-phosphate <=> Diphosphate + dTDP-glucose (R02328, EC 2.7.7.24). Catalysed by glucose-1-phosphate thymidylyltransferase: Bphy_2318, Bphy_6726.
2) dTDP-glucose => dTDP-4-oxo-6-deoxy-D-glucose. dTDP-glucose <=> dTDP-4-oxo-6-deoxy-D-glucose + H2O (R06513, EC 4.2.1.46). Catalysed by dTDP-glucose 4,6-dehydratase: Bphy_2319, Bphy_6725.
3) dTDP-4-oxo-6-deoxy-D-glucose <=> dTDP-4-dehydro-beta-L-rhamnose (R06514, EC 5.1.3.13). Catalysed by dTDP-4-dehydrorhamnose 3,5-epimerase: Bphy_2317.
4) dTDP-4-dehydro-beta-L-rhamnose => dTDP-L-rhamnose. dTDP-L-rhamnose + NADP+ <=> dTDP-4-dehydro-beta-L-rhamnose + NADPH + H+ (R02777, EC 1.1.1.133). Catalysed by dTDP-4-dehydrorhamnose reductase: Bphy_2316, Bphy_1969.

Further reactions:
* D-Glucose 1-phosphate <=> D-Glucose 6-phosphate (R08639, EC 5.4.2.2). Catalysed by phosphomannomutase / phosphoglucomutase: Bphy_2267.
* 1D-myo-Inositol 3-phosphate => myo-Inositol. 1D-myo-Inositol 3-phosphate + H2O <=> myo-Inositol + Orthophosphate (R01187, EC 3.1.3.25). Catalysed by myo-inositol-1(or 4)-monophosphatase: Bphy_1397.
* myo-Inositol => 2,4,6/3,5-Pentahydroxycyclohexanone. myo-Inositol + NAD+ <=> 2,4,6/3,5-Pentahydroxycyclohexanone + NADH + H+ (R01183, EC 1.1.1.18). Catalysed by myo-inositol 2-dehydrogenase / D-chiro-inositol 1-dehydrogenase: Bphy_1595, Bphy_1594.
* D-Glucose => D-Glucose 6-phosphate. ATP + D-Glucose <=> ADP + D-Glucose 6-phosphate (R00299, EC 2.7.1.2). Catalysed by glucokinase: Bphy_0625.

Name of this pathway: Streptomycin biosynthesis - Paraburkholderia phymatum
KEGG pathway bph00521
Class: Metabolism > Biosynthesis of other secondary metabolites

Streptomycin is an aminocyclitol-aminoglycoside antibiotic produced by Streptomyces griseus. Streptomycin consists of aminocyclitol (streptidine), 6-deoxyhexose (streptose), and N-methyl-L-glucosamine moieties, which are formed by independent biosynthetic pathways. All of the moieties are derived from D-glucose. The streptidine moiety is synthesized via myo-inositol, which is then oxidized at C-1 and transaminated to give scyllo-inosamine. After phosphorylation, the compound is transamidinated by arginine. The same procedure is repeated at the C-3 position. The streptose moiety is made from D-glucose via a dTDP-glucose pathway. The exact biosynthetic route for the N-methyl-L-glucosamine moiety is unknown, though the biosynthetic gene cluster have been proposed.

Modules complete in this genome:
* dTDP-L-Rha biosynthesis, Glc-1P => dTDP-L-Rha (M00793)
